Protein modification > targeting peptide maturation > endomembrane system > gamma secretase complex > component NCT
Brassica rapa, MapMan bin assignment (PLAZA 5.0)

Identifier: 18.11.1.5.2
Parent bin: Protein modification > targeting peptide maturation > endomembrane system > gamma secretase complex

Genes assigned to this bin (1):
- BraA04t16380Z
